Pathway: Novobiocin biosynthesis - Thermoleophilum album
KEGG pathway talu00401
Organism: Thermoleophilum album (Prokaryotes > Bacteria > Actinomycetota > Thermoleophilum)
The steps and any description are KEGG's general ones. This genome's genes are matched to them by orthology.
Class: Metabolism > Biosynthesis of other secondary metabolites

Reactions:
* L-Tyrosine <=> 3-(4-Hydroxyphenyl)pyruvate. L-Tyrosine + 2-Oxoglutarate <=> 3-(4-Hydroxyphenyl)pyruvate + L-Glutamate (R00734, EC 2.6.1.9). Catalysed by histidinol-phosphate aminotransferase: hisC (JDY09_03815), JDY09_07100, JDY09_08550.
* Prephenate => 3-(4-Hydroxyphenyl)pyruvate. Prephenate + NAD+ <=> 3-(4-Hydroxyphenyl)pyruvate + CO2 + NADH + H+ (R01728, EC 1.3.1.12). Catalysed by prephenate dehydrogenase: JDY09_03825.
